UMP biosynthesis via de novo pathway in Candidatus Synechococcus spongiarum LMB bulk15M

Class: Pyrimidine metabolism. Proteins placed by automatic annotation (unreviewed entries).

Sub-pathway: (S)-dihydroorotate from bicarbonate
Step 2 of 3: aspartate carbamoyltransferase (EC 2.1.3.2). Genes: pyrB (BV61_05775, A0A1T1CN67)
  carbamoyl phosphate + L-aspartate = N-carbamoyl-L-aspartate + phosphate + H(+) [RHEA:20013]

Sub-pathway: UMP from orotate
Step 2 of 2: orotidine-5'-phosphate decarboxylase (EC 4.1.1.23). Genes: pyrF (BV61_01545, A0A1T1D2G8)
  orotidine 5'-phosphate + H(+) = UMP + CO2 [RHEA:11596]
